Organism: Zophobihabitans entericus. Proteins placed by automatic annotation (unreviewed entries).

Member: pyruvate, water dikinase (EC 2.7.9.2). Genes: ppsA (IPMB12_04800, A0A6G9IB63)
  pyruvate + ATP + H2O = phosphoenolpyruvate + AMP + phosphate + 2 H(+) [RHEA:11364]
Member: glucose-6-phosphate isomerase (EC 5.3.1.9). Genes: pgi (IPMB12_01340, A0A6G9IA33)
  alpha-D-glucose 6-phosphate = beta-D-fructose 6-phosphate [RHEA:11816]
Member: triose-phosphate isomerase (EC 5.3.1.1). Genes: IPMB12_04735 (A0A6G9IA02), tpiA (IPMB12_05920, A0A6G9IAL1)
  D-glyceraldehyde 3-phosphate = dihydroxyacetone phosphate [RHEA:18585]

Pathway: gluconeogenesis (carbohydrate biosynthesis) in Zophobihabitans entericus.
